PpGpp biosynthesis in Streptococcus suis BM407

Class: Purine metabolism. Proteins placed by automatic annotation (unreviewed entries).

Sub-pathway: ppGpp from GTP
Step 1 of 2: GTP diphosphokinase (EC 2.7.6.5). Genes: relA (SSUBM407_1948, A0A0H3N294)
  GTP + ATP = guanosine 3'-diphosphate 5'-triphosphate + AMP [RHEA:22088]

Not placed at a step:
Other members. Genes: SSUBM407_0865 (A0A0H3N3W7)
